Citric Acid Cycle in Actinobacillus succinogenes 130Z
Subsystem of EMBL GEMs Actinobacillus succinogenes 130Z, a genome-scale metabolic model of Actinobacillus succinogenes 130Z. It holds 10 reactions and 15 genes.
The model file names no subsystems; reactions are grouped by the subsystem or pathway that their identifiers have in BiGG, VMH, KEGG or MetaCyc, so a group may be only a fragment of its pathway.

1. Aconitase (ACONT), EC 4.2.1.3
   Citrate <-> Isocitrate  (cytosol)
   Genes: WP_011978841.1

2. Aconitase (half-reaction B, Isocitrate hydro-lyase) (ACONTb), EC 4.2.1.3
   Cis-Aconitate + H2O <-> Isocitrate  (cytosol)
   Genes: WP_011978841.1

3. Aconitase (half-reaction A, Citrate hydro-lyase) (ACONTa), EC 4.2.1.3
   Citrate <-> Cis-Aconitate + H2O  (cytosol)
   Genes: WP_011978841.1

4. 2-Oxogluterate dehydrogenase (AKGDH), EC 2.3.1.61
   2-Oxoglutarate + CoA + NAD+ -> CO2 + NADH + Succinyl-CoA  (cytosol)
   Genes: WP_012072689.1 and WP_012073297.1 and WP_012073298.1

5. Succinyl-CoA synthetase (ADP-forming) (SUCOAS), EC 6.2.1.5
   ATP + CoA + Succinate <-> ADP + Phosphate + Succinyl-CoA  (cytosol)
   Genes: WP_012073295.1 and WP_012073296.1

6. Citrate lyase (CITL), EC 4.1.3.6
   Citrate -> Acetate + Oxaloacetate  (cytosol)
   Genes: WP_012072935.1 and WP_012072936.1 and WP_012072937.1

7. Malate dehydrogenase (MDH), EC 1.1.1.37
   L-Malate + NAD+ <-> H+ + NADH + Oxaloacetate  (cytosol)
   Genes: WP_012073343.1

8. Fumarate reductase (FRD2)
   Fumarate + Menaquinol 8 -> Menaquinone 8 + Succinate  (cytosol)
   Genes: WP_012073541.1 and WP_012073542.1 and WP_012073543.1 and WP_012073544.1

9. Fumarate reductase (FRD3), EC 1.3.99.1
   2-Demethylmenaquinol 8 + Fumarate -> 2-Demethylmenaquinone 8 + Succinate  (cytosol)
   Genes: WP_012073541.1 and WP_012073542.1 and WP_012073543.1 and WP_012073544.1

10. Fumarase (FUM), EC 4.2.1.2
   Fumarate + H2O <-> L-Malate  (cytosol)
   Genes: WP_012072701.1

Genes: WP_011978841.1, WP_012072689.1, WP_012073297.1, WP_012073298.1, WP_012072935.1, WP_012072936.1, WP_012072937.1, WP_012073541.1, WP_012073542.1, WP_012073543.1, WP_012073544.1, WP_012072701.1, WP_012073343.1, WP_012073295.1, WP_012073296.1